Glyoxylate and dicarboxylate metabolism in Methanobrevibacter sp. AbM4
Subsystem of KBase model GCF_000404165.1, a genome-scale metabolic model of Methanobrevibacter sp. AbM4. It holds 5 reactions and 8 genes.
The model file names no subsystems; reactions are grouped by the subsystem or pathway that their identifiers have in BiGG, VMH, KEGG or MetaCyc, so a group may be only a fragment of its pathway.

- Tartrate => H2O + Oxaloacetate in the cytosol. (R,R)-tartrate hydro-lyase (oxaloacetate-forming) (EC 4.2.1.32), encoded by (ABM4_RS06390 and ABM4_RS01610) or (ABM4_RS07160 and ABM4_RS02090).
- H2O + NAD + Glyoxalate <=> NADH + 2 H+ + Oxalate in the cytosol. aldehyde dehydrogenase (glyoxylate, NAD), encoded by ABM4_RS04370.
- NAD + Formate => NADH + CO2 in the cytosol. Formate:NAD+ oxidoreductase (EC 1.17.1.9, 1.2.1.2), encoded by fdhD [ABM4_RS05785].
- H2O + 2-Phosphoglycolate => Phosphate + Glycolate in the cytosol. 2-Phosphoglycolate phosphohydrolase (EC 3.1.3.18), encoded by ABM4_RS08765 and ABM4_RS05190.
- NADH + CO2 + NH3 + 5-10-Methylenetetrahydrofolate => NAD + Glycine + Tetrahydrofolate in the cytosol. glycine synthase (EC 1.4.4.2, 1.8.1.4, 2.1.2.10), no gene assigned.

Genes: ABM4_RS06390, ABM4_RS01610, ABM4_RS07160, ABM4_RS02090, ABM4_RS04370, fdhD, ABM4_RS08765, ABM4_RS05190